Hydrogen sulfide biosynthesis in Domibacillus aminovorans

Class: Sulfur metabolism. Proteins placed by automatic annotation (unreviewed entries).

Sub-pathway: sulfite from sulfate
Step 1 of 3: sulfate adenylyltransferase (EC 2.7.7.4). Genes: sat (AWH49_16185, A0A177KWX4)
  sulfate + ATP + H(+) = adenosine 5'-phosphosulfate + diphosphate [RHEA:18133]
Step 2 of 3: adenylyl-sulfate kinase (EC 2.7.1.25). Genes: cysC (AWH49_16190, A0A177L6R9)
  adenosine 5'-phosphosulfate + ATP = 3'-phosphoadenylyl sulfate + ADP + H(+) [RHEA:24152]

Sub-pathway: hydrogen sulfide from sulfite (NADPH route)
Step 1 of 1: assimilatory sulfite reductase (NADPH) (EC 1.8.1.2). Genes: cysI (AWH49_10410, A0A177L9C9)
  hydrogen sulfide + 3 NADP(+) + 3 H2O = sulfite + 3 NADPH + 4 H(+) [RHEA:13801]
